# Chemical carcinogenesis - reactive oxygen species - Cercocebus atys (sooty mangabey)
KEGG pathway caty05208
Organism: Cercocebus atys (sooty mangabey) (Eukaryotes > Animals > Mammals > Primates)
Genes are placed on KEGG's reference pathway by orthology. The organism may not use every step.
Class: Human Diseases > Cancer: overview

Interactions and regulation (reference wiring, genes placed by orthology)
  Key: -> activation, -| inhibition, => induced expression, =| repressed expression, --- binding, -+- dissociation, ..> indirect effect, -/- lost interaction, ... state change.
  Methanearsonous acid -| SDHA group (SDHA, SDHB, SDHC, SDHD, 105600716 [SDHA], 105576571 [SDHB]); COX3 group (COX3, COX1, COX2, COX7A2L, 105574517 [COX4], 105582233 [COX4], 105582641 [COX4], 105594544 [COX4], 105600051 [COX5A], 105583702 [COX5B], 105589874 [COX5B], 105590937 [COX6A], 105599616 [COX6A], 105578181 [COX6B], 105582753 [COX6B], 105586528 [COX6C], 105578217 [COX7A], 105588042 [COX7A], 105596112 [COX7B], 105596144 [COX7B], 105574720 [COX7C], 105577509 [COX8], 105596604 [COX8])
  Dimethylarsinous acid -| SDHA group
  Cadmium -| CYTB group (CYTB, 105578094 [UQCRFS1], 105581237 [CYC1], 105573662 [QCR1], 105586358 [QCR2], 105571349 [QCR6], 105594572 [QCR6], 105586502 [QCR7], 105599753 [QCR8], 105591726 [QCR10])
  Cadmium =| SOD1 (indirect effect)
  DDT -| SOD1 (indirect effect)
  Lead -| SOD1; CAT
  Benzo[a]pyrene -> AHR/105575571 [AHR]
  AHR/105575571 [AHR] => CYP1A1; CYP1B1
  2,3,7,8-Tetrachlorodibenzodioxin -> AHR/105575571 [AHR]
  2,2',4,4'-Tetrabromodiphenyl ether => the complex of NOX4 + 105589952 [CYBA] (indirect effect)
  the complex of NOX4 + 105589952 [CYBA] -> Superoxide
  4-(N-Nitrosomethylamino)-1-(3-pyridyl)-1-butanone => the complex of 105589952 [CYBA] + NCF1 + NCF2 + NOX1 (indirect effect)
  the complex of 105589952 [CYBA] + NCF1 + NCF2 + NOX1 -> Superoxide
  EGF -> EGFR
  EGFR -> GRB2; PIK3R2 group (PIK3R2, PIK3R3, PIK3R1, PIK3CD, PIK3CB, PIK3CA)
  GRB2 -> SOS2/SOS1
  SOS2/SOS1 -> HRAS/KRAS/NRAS
  HRAS/KRAS/NRAS -> BRAF/RAF1/ARAF; MAPK11 group (MAPK11, MAPK12, MAPK13, MAPK14)
  BRAF/RAF1/ARAF -> MAP2K1/MAP2K2 (phosphorylation)
  MAP2K1/MAP2K2 -> MAPK1/MAPK3 (phosphorylation)
  MAPK1/MAPK3 -> JUN/FOS
  MAPK11 group -> JUN/FOS
  PIK3R2 group -> RAC1
  PIK3R2 group -> Phosphatidylinositol-3,4,5-trisphosphate
  RAC1 -> the complex of 105589952 [CYBA] + NCF1 + NCF2 + NOX1
  Phosphatidylinositol-3,4,5-trisphosphate -| PTEN (dephosphorylation)
  Phosphatidylinositol-3,4,5-trisphosphate -> AKT3/AKT1/AKT2; PDPK1
  AKT3/AKT1/AKT2 -| FOXO3; BAD (phosphorylation)
  PDPK1 -> AKT3/AKT1/AKT2 (phosphorylation)
  HGF -> MET
  MET -> PIK3R2 group; GRB2
  Benzo[a]pyrene => the complex of 105589952 [CYBA] + NCF1 + NCF2 + NOX1 (indirect effect)
  Reactive oxygen species -| PTEN; PTPN1; PTPRJ group (PTPRJ, ACP1, PTPN11, 105573178 [ACP1]); KEAP1
  Reactive oxygen species -> MAP3K5; CHUK/IKBKB/IKBKG; PLD2/PLD1; MAP3K14; HIF1A
  MAP3K5 -> MAP2K4/MAP2K7; MAPK11 group
  MAP2K4/MAP2K7 -> MAPK10/MAPK9/MAPK8 (phosphorylation)
  MAPK10/MAPK9/MAPK8 -> JUN/FOS
  PTPN1 -| MET (dephosphorylation)
  PTPRJ group -| SRC; PTK2
  SRC -> ABL1/ABL2
  SRC -> PRKCD (phosphorylation)
  PRKCD -> PRKD1/PRKD2/PRKD3 (phosphorylation)
  PRKD1/PRKD2/PRKD3 -> CHUK/IKBKB/IKBKG
  CHUK/IKBKB/IKBKG phosphorylates NFKBIA
  ABL1/ABL2 -> PRKD1/PRKD2/PRKD3 (phosphorylation)
  MAP3K14 -> RELA/NFKB1
  PLD2/PLD1 -> PRKD1/PRKD2/PRKD3
  KEAP1 -| NFE2L2
  NFE2L2 => NQO1; HMOX1; AKR1A1 group (AKR1A1, 105587685 [AKR1C1], 105587688 [AKR1C1], 105587690 [AKR1C3], 105597446 [AKR1C3], 105597481 [AKR1C3], 105597444 [AKR1C4], 105597447 [AKR1C4])
  the complex of HIF1A + ARNT => VEGFA

Genes
  AKR1A1 (105594587): alcohol dehydrogenase [NADP(+)] isoform X1 [K00002; EC 1.1.1.2]
  105597444: aldo-keto reductase family 1 member C4-like isoform X1 [K00037; EC 1.1.1.50, 1.1.1.357, 1.1.1.225]
  105597447: aldo-keto reductase family 1 member C4 isoform X1 [K00037; EC 1.1.1.50, 1.1.1.357, 1.1.1.225]
  CBR1 (105575413): carbonyl reductase [NADPH] 1 [K00079; EC 1.1.1.184, 1.1.1.189, 1.1.1.197]
  105587685: aldo-keto reductase family 1 member C1 homolog [K00212; EC 1.1.1.149, 1.1.1.357, 1.3.1.20]
  105587688: aldo-keto reductase family 1 member C1 homolog isoform X1 [K00212; EC 1.1.1.149, 1.1.1.357, 1.3.1.20]
  SDHA (105576147): succinate dehydrogenase [ubiquinone] flavoprotein subunit, mitochondrial [K00234; EC 1.3.5.1]
  105600716: succinate dehydrogenase [ubiquinone] flavoprotein subunit, mitochondrial-like [K00234; EC 1.3.5.1]
  105576571: LOW QUALITY PROTEIN: succinate dehydrogenase [ubiquinone] iron-sulfur subunit, mitochondrial-like [K00235; EC 1.3.5.1]
  SDHB (105597674): succinate dehydrogenase [ubiquinone] iron-sulfur subunit, mitochondrial [K00235; EC 1.3.5.1]
  SDHC (105589241): succinate dehydrogenase cytochrome b560 subunit, mitochondrial isoform X1 [K00236]
  SDHD (105588694): succinate dehydrogenase [ubiquinone] cytochrome b small subunit, mitochondrial isoform X1 [K00237]
  NQO1 (105580541): NAD(P)H dehydrogenase [quinone] 1 isoform X1 [K00355; EC 1.6.5.2]
  105578094: cytochrome b-c1 complex subunit Rieske, mitochondrial [K00411; EC 7.1.1.8]
  CYTB (26408652): cytochrome b [K00412]
  105581237: cytochrome c1, heme protein, mitochondrial [K00413]
  105573662: cytochrome b-c1 complex subunit 1, mitochondrial [K00414]
  105586358: cytochrome b-c1 complex subunit 2, mitochondrial [K00415]
  105571349: cytochrome b-c1 complex subunit 6, mitochondrial [K00416]
  105594572: cytochrome b-c1 complex subunit 6, mitochondrial isoform X1 [K00416]
  105586502: cytochrome b-c1 complex subunit 7 isoform X1 [K00417]
  105599753: cytochrome b-c1 complex subunit 8 [K00418]
  105591726: cytochrome b-c1 complex subunit 10 [K00420]
  HMOX1 (105575783): heme oxygenase 1 [K00510; EC 1.14.14.18]
  MGST2 (105580794): microsomal glutathione S-transferase 2 isoform X1 [K00799; EC 2.5.1.18]
  GSTO1 (105581920): glutathione S-transferase omega-1 [K00799; EC 2.5.1.18]
  GSTO2 (105581921): glutathione S-transferase omega-2 [K00799; EC 2.5.1.18]
  MGST1 (105585095): microsomal glutathione S-transferase 1 [K00799; EC 2.5.1.18]
  GSTA4 (105590377): glutathione S-transferase A4 [K00799; EC 2.5.1.18]
  105590387: glutathione S-transferase A3 [K00799; EC 2.5.1.18]
  GSTA5 (105590392): glutathione S-transferase A5 [K00799; EC 2.5.1.18]
  105590401: glutathione S-transferase A1-like [K00799; EC 2.5.1.18]
  GSTA1 (105590413): glutathione S-transferase A1 [K00799; EC 2.5.1.18]
  105593719: glutathione S-transferase A2-like [K00799; EC 2.5.1.18]
  GSTM4 (105594346): glutathione S-transferase Mu 4 isoform X1 [K00799; EC 2.5.1.18]
  105594347: glutathione S-transferase Mu 1 [K00799; EC 2.5.1.18]
  GSTM2 (105594349): glutathione S-transferase Mu 2 isoform X1 [K00799; EC 2.5.1.18]
  GSTM3 (105594350): glutathione S-transferase Mu 3 isoform X1 [K00799; EC 2.5.1.18]
  105594404: glutathione S-transferase Mu 5-like [K00799; EC 2.5.1.18]
  105594405: uncharacterized protein LOC105594405 [K00799; EC 2.5.1.18]
  MGST3 (105598278): microsomal glutathione S-transferase 3 isoform X1 [K00799; EC 2.5.1.18]
  105599377: glutathione S-transferase theta-1 isoform X1 [K00799; EC 2.5.1.18]
  GSTT2B (105599379): glutathione S-transferase theta-2B [K00799; EC 2.5.1.18]
  105599415: glutathione S-transferase theta-4 [K00799; EC 2.5.1.18]
  PIK3CD (105580892): phosphatidylinositol 4,5-bisphosphate 3-kinase catalytic subunit delta isoform isoform X1 [K00922; EC 2.7.1.153]
  PIK3CB (105586383): phosphatidylinositol 4,5-bisphosphate 3-kinase catalytic subunit beta isoform isoform X1 [K00922; EC 2.7.1.153]
  PIK3CA (105597716): LOW QUALITY PROTEIN: phosphatidylinositol 4,5-bisphosphate 3-kinase catalytic subunit alpha isoform [K00922; EC 2.7.1.153]
  PTEN (105587171): phosphatidylinositol 3,4,5-trisphosphate 3-phosphatase and dual-specificity protein phosphatase PTEN isoform X1 [K01110; EC 3.1.3.16, 3.1.3.48, 3.1.3.67]
  PLD2 (105583465): phospholipase D2 isoform X1 [K01115; EC 3.1.4.4]
  PLD1 (105586073): phospholipase D1 isoform X1 [K01115; EC 3.1.4.4]
  EPHX1 (105576938): epoxide hydrolase 1 [K01253; EC 3.3.2.9]
  ATP8 (26408643): ATP synthase F0 subunit 8 [K02125]
  ATP6 (26408628): ATP synthase F0 subunit 6 [K02126]
  105576012: ATP synthase F(0) complex subunit B1, mitochondrial [K02127]
  ATP5PB (105594385): LOW QUALITY PROTEIN: ATP synthase F(0) complex subunit B1, mitochondrial [K02127]
  ATP5MC1 (105579472): ATP synthase F(0) complex subunit C1, mitochondrial [K02128]
  ATP5MC3 (105579834): ATP synthase F(0) complex subunit C3, mitochondrial [K02128]
  ATP5MC2 (105580260): ATP synthase F(0) complex subunit C2, mitochondrial isoform X1 [K02128]
  105586569: LOW QUALITY PROTEIN: ATP synthase-coupling factor 6, mitochondrial-like [K02131]
  ATP5F1A (105592536): ATP synthase subunit alpha, mitochondrial [K02132]
  ATP5F1B (105587286): LOW QUALITY PROTEIN: ATP synthase subunit beta, mitochondrial [K02133; EC 7.1.2.2]
  ATP5F1D (105591705): ATP synthase subunit delta, mitochondrial [K02134]
  ATP5F1E (105585312): ATP synthase subunit epsilon, mitochondrial [K02135]
  105585296: ATP synthase subunit gamma, mitochondrial [K02136]
  ATP5F1C (105597411): LOW QUALITY PROTEIN: ATP synthase subunit gamma, mitochondrial [K02136]
  ATP5PO (105575580): ATP synthase subunit O, mitochondrial [K02137]
  105575934: ATP synthase subunit O, mitochondrial [K02137]
  ATP5PD (105577747): ATP synthase subunit d, mitochondrial [K02138]
  BAD (105577493): bcl2-associated agonist of cell death [K02158]
  COX1 (26408656): cytochrome c oxidase subunit I [K02256; EC 7.1.1.9]
  COX2 (26408635): cytochrome c oxidase subunit II [K02261]
  COX3 (26408629): cytochrome c oxidase subunit III [K02262]
  105574517: cytochrome c oxidase subunit 4 isoform 1, mitochondrial [K02263]
  105582233: cytochrome c oxidase subunit 4 isoform 2, mitochondrial isoform X1 [K02263]
  105582641: cytochrome c oxidase subunit 4 isoform 1, mitochondrial-like [K02263]
  105594544: LOW QUALITY PROTEIN: cytochrome c oxidase subunit 4 isoform 1, mitochondrial [K02263]
  105600051: cytochrome c oxidase subunit 5A, mitochondrial [K02264]
  105583702: cytochrome c oxidase subunit 5B, mitochondrial [K02265]
  105589874: cytochrome c oxidase subunit 5B, mitochondrial [K02265]
  105590937: cytochrome c oxidase subunit 6A1, mitochondrial [K02266]
  105599616: cytochrome c oxidase subunit 6A2, mitochondrial [K02266]
  105578181: cytochrome c oxidase subunit 6B1 [K02267]
  105582753: cytochrome c oxidase subunit 6B2 [K02267]
  105586528: cytochrome c oxidase subunit 6C [K02268]
  105578217: cytochrome c oxidase subunit 7A1, mitochondrial isoform X1 [K02270]
  105588042: cytochrome c oxidase subunit 7A2, mitochondrial isoform X1 [K02270]
  COX7A2L (105597100): cytochrome c oxidase subunit 7A-related protein, mitochondrial [K02270]
  105596112: cytochrome c oxidase subunit 7B2, mitochondrial [K02271]
  105596144: cytochrome c oxidase subunit 7B, mitochondrial [K02271]
  105574720: cytochrome c oxidase subunit 7C, mitochondrial [K02272]
  105577509: cytochrome c oxidase subunit 8A, mitochondrial [K02273]
  105596604: cytochrome c oxidase subunit 8C, mitochondrial [K02273]
  NFKB1 (105571369): nuclear factor NF-kappa-B p105 subunit isoform X1 [K02580]
  PIK3R2 (105571321): phosphatidylinositol 3-kinase regulatory subunit beta [K02649]
  PIK3R3 (105594576): phosphatidylinositol 3-kinase regulatory subunit gamma isoform X1 [K02649]
  PIK3R1 (105599262): phosphatidylinositol 3-kinase regulatory subunit alpha isoform X1 [K02649]
  HRAS (105577198): GTPase HRas isoform X1 [K02833]
  SOS2 (105586728): son of sevenless homolog 2 [K03099]
  SOS1 (105597205): son of sevenless homolog 1 isoform X1 [K03099]
  CAT (105586792): catalase [K03781; EC 1.11.1.6]
  ND1 (26408639): NADH dehydrogenase subunit 1 [K03878; EC 7.1.1.2]
  ND2 (26408637): NADH dehydrogenase subunit 2 [K03879; EC 7.1.1.2]
  ND3 (26408647): NADH dehydrogenase subunit 3 [K03880; EC 7.1.1.2]
  ND4 (26408626): NADH dehydrogenase subunit 4 [K03881; EC 7.1.1.2]
  ND4L (26408654): NADH dehydrogenase subunit 4L [K03882; EC 7.1.1.2]
  ND5 (26408642): NADH dehydrogenase subunit 5 [K03883; EC 7.1.1.2]
  ND6 (26408645): NADH dehydrogenase subunit 6 [K03884; EC 7.1.1.2]
  NDUFS1 (105580207): LOW QUALITY PROTEIN: NADH-ubiquinone oxidoreductase 75 kDa subunit, mitochondrial [K03934; EC 7.1.1.2]
  105577327: LOW QUALITY PROTEIN: NADH dehydrogenase [ubiquinone] iron-sulfur protein 2, mitochondrial-like [K03935; EC 7.1.1.2]
  NDUFS2 (105589249): NADH dehydrogenase [ubiquinone] iron-sulfur protein 2, mitochondrial isoform X1 [K03935; EC 7.1.1.2]
  NDUFS3 (105592827): NADH dehydrogenase [ubiquinone] iron-sulfur protein 3, mitochondrial [K03936; EC 7.1.1.2]
  NDUFS4 (105598089): NADH dehydrogenase [ubiquinone] iron-sulfur protein 4, mitochondrial isoform X1 [K03937]
  NDUFS5 (105594723): NADH dehydrogenase [ubiquinone] iron-sulfur protein 5 isoform X1 [K03938]
  NDUFS6 (105585999): NADH dehydrogenase [ubiquinone] iron-sulfur protein 6, mitochondrial [K03939]
  NDUFS7 (105591714): NADH dehydrogenase [ubiquinone] iron-sulfur protein 7, mitochondrial isoform X1 [K03940; EC 7.1.1.2]
  NDUFS8 (105577334): NADH dehydrogenase [ubiquinone] iron-sulfur protein 8, mitochondrial isoform X1 [K03941; EC 7.1.1.2]
  NDUFV1 (105577340): NADH dehydrogenase [ubiquinone] flavoprotein 1, mitochondrial [K03942; EC 7.1.1.2]
  NDUFV2 (105579316): NADH dehydrogenase [ubiquinone] flavoprotein 2, mitochondrial [K03943; EC 7.1.1.2]
  NDUFV3 (105575491): NADH dehydrogenase [ubiquinone] flavoprotein 3, mitochondrial isoform X1 [K03944]
  105599368: NADH dehydrogenase [ubiquinone] 1 alpha subcomplex subunit 2 [K03946]
  NDUFA2 (105599894): NADH dehydrogenase [ubiquinone] 1 alpha subcomplex subunit 2 [K03946]
  105576651: NADH dehydrogenase [ubiquinone] 1 alpha subcomplex subunit 3 [K03947]
  NDUFA3 (105595659): NADH dehydrogenase [ubiquinone] 1 alpha subcomplex subunit 3 isoform X1 [K03947]
  COXFA4L2 (105587266): NADH dehydrogenase [ubiquinone] 1 alpha subcomplex subunit 4-like 2 [K03948]
  COXFA4 (105589594): cytochrome c oxidase subunit NDUFA4 [K03948]
  105583580: NADH dehydrogenase [ubiquinone] 1 alpha subcomplex subunit 5-like isoform X1 [K03949]
  105598134: NADH dehydrogenase [ubiquinone] 1 alpha subcomplex subunit 5-like isoform X1 [K03949]
  NDUFA5 (105598509): NADH dehydrogenase [ubiquinone] 1 alpha subcomplex subunit 5 [K03949]
  NDUFA6 (105572148): NADH dehydrogenase [ubiquinone] 1 alpha subcomplex subunit 6 [K03950]
  NDUFA7 (105593821): NADH dehydrogenase [ubiquinone] 1 alpha subcomplex subunit 7 [K03951]
  NDUFA8 (105600033): NADH dehydrogenase [ubiquinone] 1 alpha subcomplex subunit 8 isoform X1 [K03952]
  NDUFA9 (105582997): NADH dehydrogenase [ubiquinone] 1 alpha subcomplex subunit 9, mitochondrial isoform X1 [K03953]
  NDUFA10 (105577713): NADH dehydrogenase [ubiquinone] 1 alpha subcomplex subunit 10, mitochondrial isoform X1 [K03954]
  105581958: acyl carrier protein, mitochondrial [K03955]
  105584063: acyl carrier protein, mitochondrial-like [K03955]
  NDUFAB1 (105586149): acyl carrier protein, mitochondrial [K03955]
  NDUFA11 (105591845): NADH dehydrogenase [ubiquinone] 1 alpha subcomplex subunit 11 isoform X1 [K03956]
  NDUFB1 (105596585): LOW QUALITY PROTEIN: NADH dehydrogenase [ubiquinone] 1 beta subcomplex subunit 1 [K03957]
  NDUFB2 (105589670): NADH dehydrogenase [ubiquinone] 1 beta subcomplex subunit 2, mitochondrial isoform X1 [K03958]
  NDUFB3 (105580028): NADH dehydrogenase [ubiquinone] 1 beta subcomplex subunit 3 isoform X1 [K03959]
  105586631: NADH dehydrogenase [ubiquinone] 1 beta subcomplex subunit 3-like [K03959]
  NDUFB4 (105589747): NADH dehydrogenase [ubiquinone] 1 beta subcomplex subunit 4 [K03960]
  NDUFB5 (105597722): NADH dehydrogenase [ubiquinone] 1 beta subcomplex subunit 5, mitochondrial isoform X1 [K03961]
  NDUFB6 (105590093): NADH dehydrogenase [ubiquinone] 1 beta subcomplex subunit 6 [K03962]
  NDUFB7 (105601592): NADH dehydrogenase [ubiquinone] 1 beta subcomplex subunit 7 [K03963]
  NDUFB8 (105581934): NADH dehydrogenase [ubiquinone] 1 beta subcomplex subunit 8, mitochondrial [K03964]
  NDUFB9 (105598708): NADH dehydrogenase [ubiquinone] 1 beta subcomplex subunit 9 [K03965]
  NDUFB10 (105573646): NADH dehydrogenase [ubiquinone] 1 beta subcomplex subunit 10 [K03966]
  NDUFC1 (105580800): NADH dehydrogenase [ubiquinone] 1 subunit C1, mitochondrial [K03967]
  NDUFC2 (105578690): NADH dehydrogenase [ubiquinone] 1 subunit C2 [K03968]
  105587690: aldo-keto reductase family 1 member C3 isoform X1 [K04119; EC 1.1.1.51, 1.1.1.188, 1.1.1.213, 1.1.1.357]
  105597446: prostaglandin F synthase 1-like [K04119; EC 1.1.1.51, 1.1.1.188, 1.1.1.213, 1.1.1.357]
  105597481: prostaglandin-E(2) 9-reductase-like [K04119; EC 1.1.1.51, 1.1.1.188, 1.1.1.213, 1.1.1.357]
  EGF (105571434): pro-epidermal growth factor isoform X1 [K04357]
  EGFR (105588269): epidermal growth factor receptor isoform X1 [K04361; EC 2.7.10.1]
  GRB2 (105577731): growth factor receptor-bound protein 2 [K04364]
  BRAF (105589671): serine/threonine-protein kinase B-raf isoform X1 [K04365; EC 2.7.11.1]
  RAF1 (105585803): RAF proto-oncogene serine/threonine-protein kinase isoform X1 [K04366; EC 2.7.11.1]
  MAP2K1 (105601165): dual specificity mitogen-activated protein kinase kinase 1 [K04368; EC 2.7.12.2]
  MAP2K2 (105591800): dual specificity mitogen-activated protein kinase kinase 2 isoform X1 [K04369; EC 2.7.12.2]
  MAPK1 (105598233): mitogen-activated protein kinase 1 [K04371; EC 2.7.11.24]
  MAPK3 (105598850): mitogen-activated protein kinase 3 [K04371; EC 2.7.11.24]
  FOS (105590868): proto-oncogene c-Fos [K04379]
  RAC1 (105584356): ras-related C3 botulinum toxin substrate 1 isoform X1 [K04392]
  MAP3K5 (105600400): mitogen-activated protein kinase kinase kinase 5 isoform X1 [K04426; EC 2.7.11.25]
  MAP2K4 (105581389): dual specificity mitogen-activated protein kinase kinase 4 isoform X1 [K04430; EC 2.7.12.2]
  MAP2K7 (105589128): dual specificity mitogen-activated protein kinase kinase 7 isoform X1 [K04431; EC 2.7.12.2]
  MAPK10 (105576775): mitogen-activated protein kinase 10 isoform X1 [K04440; EC 2.7.11.24]
  MAPK9 (105590417): mitogen-activated protein kinase 9 isoform X1 [K04440; EC 2.7.11.24]
  MAPK8 (105591436): mitogen-activated protein kinase 8 isoform X1 [K04440; EC 2.7.11.24]
  MAPK11 (105586882): mitogen-activated protein kinase 11 [K04441; EC 2.7.11.24]
  MAPK12 (105586884): mitogen-activated protein kinase 12 isoform X1 [K04441; EC 2.7.11.24]
  MAPK13 (105592690): mitogen-activated protein kinase 13 isoform X1 [K04441; EC 2.7.11.24]
  MAPK14 (105592727): mitogen-activated protein kinase 14 isoform X1 [K04441; EC 2.7.11.24]
  JUN (105595973): transcription factor AP-1 [K04448]
  AKT3 (105574942): RAC-gamma serine/threonine-protein kinase isoform X1 [K04456; EC 2.7.11.1]
  AKT1 (105596769): RAC-alpha serine/threonine-protein kinase isoform X1 [K04456; EC 2.7.11.1]
  AKT2 (105597977): RAC-beta serine/threonine-protein kinase isoform X1 [K04456; EC 2.7.11.1]
  MAP3K14 (105585587): mitogen-activated protein kinase kinase kinase 14 [K04466; EC 2.7.11.25]
  CHUK (105581830): inhibitor of nuclear factor kappa-B kinase subunit alpha isoform X1 [K04467; EC 2.7.11.10]
  SOD2 (105581330): superoxide dismutase [Mn], mitochondrial [K04564; EC 1.15.1.1]
  SOD1 (105575354): superoxide dismutase [Cu-Zn] [K04565; EC 1.15.1.1]
  NFKBIA (105589068): NF-kappa-B inhibitor alpha [K04734]
  RELA (105577432): transcription factor p65 isoform X1 [K04735]
  MET (105598476): hepatocyte growth factor receptor isoform X1 [K05099; EC 2.7.10.1]
  VEGFA (105591224): vascular endothelial growth factor A isoform X1 [K05448]
  HGF (105583213): hepatocyte growth factor isoform X1 [K05460]
  NFE2L2 (105579862): nuclear factor erythroid 2-related factor 2 isoform X1 [K05638]
  PTPN1 (105585387): tyrosine-protein phosphatase non-receptor type 1 isoform X1 [K05696; EC 3.1.3.48]
  PTPRJ (105592836): receptor-type tyrosine-protein phosphatase eta isoform X1 [K05698; EC 3.1.3.48]
  SRC (105582359): proto-oncogene tyrosine-protein kinase Src isoform X1 [K05704; EC 2.7.10.2]
  PTK2 (105581292): focal adhesion kinase 1 [K05725; EC 2.7.10.2]
  VDAC1 (105599763): LOW QUALITY PROTEIN: voltage-dependent anion-selective channel protein 1 [K05862]
  SLC25A6 (105574783): ADP/ATP translocase 3 [K05863]
  SLC25A31 (105587427): ADP/ATP translocase 4 [K05863]
  SLC25A4 (105594248): ADP/ATP translocase 1 [K05863]
  SLC25A5 (105598386): ADP/ATP translocase 2 [K05863]
  PRKCD (105585581): protein kinase C delta type isoform X1 [K06068; EC 2.7.11.13]
  PRKD1 (105592265): serine/threonine-protein kinase D1 isoform X1 [K06070; EC 2.7.11.13]
  PRKD2 (105595189): serine/threonine-protein kinase D2 [K06070; EC 2.7.11.13]
  PRKD3 (105597181): serine/threonine-protein kinase D3 isoform X1 [K06070; EC 2.7.11.13]
  PDPK1 (105573290): 3-phosphoinositide-dependent protein kinase 1 [K06276; EC 2.7.11.1]
  ABL1 (105576174): tyrosine-protein kinase ABL1 isoform X1 [K06619; EC 2.7.10.2]
  IKBKB (105595759): inhibitor of nuclear factor kappa-B kinase subunit beta isoform X1 [K07209; EC 2.7.11.10]
  IKBKG (105573773): NF-kappa-B essential modulator isoform X1 [K07210]
  PTPN11 (105573167): tyrosine-protein phosphatase non-receptor type 11 isoform X1 [K07293; EC 3.1.3.48]
  CYP1A1 (105600061): cytochrome P450 1A1 isoform X1 [K07408; EC 1.14.14.1]
  CYP1A2 (105600060): cytochrome P450 1A2 [K07409; EC 1.14.14.1]
  CYP1B1 (105597190): cytochrome P450 1B1 isoform X1 [K07410; EC 1.14.14.1]
  CYP2E1 (105598973): cytochrome P450 family 2 subfamily E1 [K07415; EC 1.14.14.-]
  105599024: cytochrome P450 family 2 subfamily E1 [K07415; EC 1.14.14.-]
  105598004: LOW QUALITY PROTEIN: cytochrome P450 2F5-like [K07416; EC 1.14.14.1]
  105598007: cytochrome P450 2F5-like [K07416; EC 1.14.14.1]
  CYP2F1 (105598010): cytochrome P450 2F5 [K07416; EC 1.14.14.1]
  105598074: uncharacterized protein LOC105598074 [K07416; EC 1.14.14.1]
  AS3MT (105581935): arsenite methyltransferase [K07755; EC 2.1.1.137]
  KRAS (105585038): GTPase KRas isoform X1 [K07827]
  NRAS (105596344): GTPase NRas isoform X1 [K07828]
  NOX1 (105592050): NADPH oxidase 1 isoform X1 [K08008]
  105589952: cytochrome b-245, alpha polypeptide [K08009]
  NCF2 (105580233): neutrophil cytosol factor 2 isoform X1 [K08010]
  NCF1 (105593339): neutrophil cytosol factor 1 isoform X1 [K08011]
  HIF1A (105586718): hypoxia-inducible factor 1-alpha isoform X1 [K08268]
  EPHX2 (105579174): bifunctional epoxide hydrolase 2 [K08726; EC 3.3.2.10, 3.1.3.76]
  ARAF (105590503): serine/threonine-protein kinase A-Raf [K08845; EC 2.7.11.1]
  ABL2 (105580801): LOW QUALITY PROTEIN: Abelson tyrosine-protein kinase 2 [K08887; EC 2.7.10.2]
  105575571: aryl hydrocarbon receptor [K09093]
  AHR (105589552): aryl hydrocarbon receptor [K09093]
  ARNT (105590203): aryl hydrocarbon receptor nuclear translocator [K09097]
  FOXO3 (105581343): forkhead box protein O3 isoform X1 [K09408]
  PPIF (105597387): peptidyl-prolyl cis-trans isomerase F, mitochondrial [K09565; EC 5.2.1.8]
  KEAP1 (105601447): kelch-like ECH-associated protein 1 [K10456]
  NDUFB11 (105590516): NADH dehydrogenase [ubiquinone] 1 beta subcomplex subunit 11, mitochondrial [K11351]
  NDUFA12 (105573373): NADH dehydrogenase [ubiquinone] 1 alpha subcomplex subunit 12 [K11352]
  NDUFA13 (105601736): NADH dehydrogenase [ubiquinone] 1 alpha subcomplex subunit 13 [K11353]
  LPO (105583307): lactoperoxidase [K12550; EC 1.11.1.7]
  105573178: low molecular weight phosphotyrosine protein phosphatase [K14394; EC 3.1.3.2, 3.1.3.48]
  ACP1 (105587607): low molecular weight phosphotyrosine protein phosphatase isoform X1 [K14394; EC 3.1.3.2, 3.1.3.48]
  SLC26A1 (105585502): solute carrier family 26 (sulfate anion transporter), member 1 [K14700]
  SLC26A2 (105589871): solute carrier family 26 (sulfate anion transporter), member 2 [K14701]
  SLC26A6 (105573666): solute carrier family 26 (sulfate anion transporter), member 6 [K14704]
  SLC26A9 (105577044): solute carrier family 26 (sulfate anion transporter), member 9 [K14706]
  VDAC2 (105597362): voltage-dependent anion-selective channel protein 2 isoform X1 [K15040]
  VDAC3 (105595755): voltage-dependent anion-selective channel protein 3 isoform X1 [K15041]
  NOX4 (105592967): NADPH oxidase 4 [K21423; EC 1.6.3.-]
  EPHX3 (105601607): epoxide hydrolase 3 [K22368; EC 3.3.2.10]
  EPHX4 (105589473): epoxide hydrolase 4 [K22369; EC 3.3.-.-]
